L-tryptophan degradation via kynurenine pathway in Chondrus crispus

Class: Amino-acid degradation. Proteins placed by automatic annotation (unreviewed entries).

Sub-pathway: L-kynurenine from L-tryptophan
Step 1 of 2: tryptophan 2,3-dioxygenase (EC 1.13.11.11). Genes: CHC_T00007484001 (R7QTK7)
  L-tryptophan + O2 = N-formyl-L-kynurenine [RHEA:24536]
